A KEGG organism pathway
Organism: Glaciihabitans sp. INWT7 (Prokaryotes > Bacteria > Actinomycetota > Glaciihabitans)
The steps and any description are KEGG's general ones. This genome's genes are matched to them by orthology.

## Reaction sequence 1 (genes listed for only part of it)
Step 1: Chorismate <=> Isochorismate (R01717, EC 5.4.4.2). Catalysed by menaquinone-specific isochorismate synthase: F1C58_01445.
Step 2: Isochorismate => 2-Succinyl-5-enolpyruvyl-6-hydroxy-3-cyclohexene-1-carboxylate. Isochorismate + 2-Oxoglutarate <=> 2-Succinyl-5-enolpyruvyl-6-hydroxy-3-cyclohexene-1-carboxylate + CO2 (R08165, EC 2.2.1.9). Catalysed by 2-succinyl-5-enolpyruvyl-6-hydroxy-3-cyclohexene-1-carboxylate synthase: menD (F1C58_01435).
Step 3: 2-Succinyl-5-enolpyruvyl-6-hydroxy-3-cyclohexene-1-carboxylate => (1R,6R)-6-Hydroxy-2-succinylcyclohexa-2,4-diene-1-carboxylate. Reaction R08166. No gene is listed for this step.
Step 4: (1R,6R)-6-Hydroxy-2-succinylcyclohexa-2,4-diene-1-carboxylate => 2-Succinylbenzoate. 2-Succinylbenzoate + H2O <=> (1R,6R)-6-Hydroxy-2-succinylcyclohexa-2,4-diene-1-carboxylate (R04031, EC 4.2.1.113). Catalysed by o-succinylbenzoate synthase: F1C58_01400, menC (F1C58_02010).
Step 5: 2-Succinylbenzoate => 2-Succinylbenzoyl-CoA. ATP + 2-Succinylbenzoate + CoA <=> AMP + Diphosphate + 2-Succinylbenzoyl-CoA (R04030, EC 6.2.1.26). Catalysed by o-succinylbenzoate---CoA ligase: F1C58_01415.
Step 6: 2-Succinylbenzoyl-CoA <=> 1,4-Dihydroxy-2-naphthoyl-CoA. 2-Succinylbenzoyl-CoA <=> 1,4-Dihydroxy-2-naphthoyl-CoA + H2O (R07263, EC 4.1.3.36). Catalysed by naphthoate synthase: F1C58_00940.
Step 7: 1,4-Dihydroxy-2-naphthoyl-CoA => 1,4-Dihydroxy-2-naphthoate. Reaction R07262. No gene is listed for this step.
Step 8: 1,4-Dihydroxy-2-naphthoate + all-trans-Polyprenyl diphosphate => Demethylmenaquinol. all-trans-Polyprenyl diphosphate + 1,4-Dihydroxy-2-naphthoate <=> Demethylmenaquinol + Diphosphate + CO2 (R10757, EC 2.5.1.74). Catalysed by 1,4-dihydroxy-2-naphthoate polyprenyltransferase: F1C58_01420.
Step 9: Demethylmenaquinol => Menaquinol. Demethylmenaquinol + S-Adenosyl-L-methionine <=> Menaquinol + S-Adenosyl-L-homocysteine (R09736, EC 2.1.1.163). Catalysed by demethylmenaquinone methyltransferase / 2-methoxy-6-polyprenyl-1,4-benzoquinol methylase: ubiE (F1C58_01450).

## Further reactions
* 2-Methoxy-6-all-trans-polyprenyl-1,4-benzoquinol => 5-Methoxy-2-methyl-3-(all-trans-polyprenyl)benzene-1,4-diol. S-Adenosyl-L-methionine + 2-Methoxy-6-all-trans-polyprenyl-1,4-benzoquinol <=> S-Adenosyl-L-homocysteine + 5-Methoxy-2-methyl-3-(all-trans-polyprenyl)benzene-1,4-diol (R09737, EC 2.1.1.201). Catalysed by demethylmenaquinone methyltransferase / 2-methoxy-6-polyprenyl-1,4-benzoquinol methylase: ubiE.
* Phylloquinone => Phylloquinol. Phylloquinone + NADH + H+ <=> Phylloquinol + NAD+ (R03816, EC 1.6.5.2). Catalysed by NAD(P)H dehydrogenase (quinone): F1C58_07585.
* Menaquinone => Menaquinol. Menaquinone + H+ + NADH <=> Menaquinol + NAD+ (R02964, EC 1.6.5.2). Catalysed by NAD(P)H dehydrogenase (quinone): F1C58_07585.
* 2-Polyprenyl-6-methoxy-1,4-benzoquinone + S-Adenosyl-L-methionine <=> 2-Polyprenyl-3-methyl-6-methoxy-1,4-benzoquinone + S-Adenosyl-L-homocysteine (R08774). Catalysed by demethylmenaquinone methyltransferase / 2-methoxy-6-polyprenyl-1,4-benzoquinol methylase: ubiE.

Name of this pathway: Ubiquinone and other terpenoid-quinone biosynthesis - Glaciihabitans sp. INWT7
KEGG pathway gln00130
Class: Metabolism > Metabolism of cofactors and vitamins
